1,4-dihydroxy-2-naphthoate biosynthesis in Planomonospora parontospora subsp. sphaerica

Class: Quinol/quinone metabolism. Proteins placed by automatic annotation (unreviewed entries).

Sub-pathway: 1,4-dihydroxy-2-naphthoate from chorismate
Step 2 of 7: 2-succinyl-5-enolpyruvyl-6-hydroxy-3-cyclohexene-1-carboxylic-acid synthase (EC 2.2.1.9). Genes: menD (PS9374_05017, A0A171DKI6)
  isochorismate + 2-oxoglutarate + H(+) = 5-enolpyruvoyl-6-hydroxy-2-succinyl-cyclohex-3-ene-1-carboxylate + CO2 [RHEA:25593]
Step 4 of 7: o-succinylbenzoate synthase (EC 4.2.1.113). Genes: menC (PS9374_05016, A0A171DKI5)
  (1R,6R)-6-hydroxy-2-succinyl-cyclohexa-2,4-diene-1-carboxylate = 2-succinylbenzoate + H2O [RHEA:10196]
Step 6 of 7: 1,4-dihydroxy-2-naphthoyl-CoA synthase (EC 4.1.3.36). Genes: menB (PS9374_06069, A0A161LMK7)
  2-succinylbenzoyl-CoA + H(+) = 1,4-dihydroxy-2-naphthoyl-CoA + H2O [RHEA:26562]
